Organism: Solanum lycopersicum
Source: MapMan bin assignment (PLAZA 5.0)

Genes assigned to this bin (9):
- ALD3H1 (aldehyde dehydrogenase family 3 member H1)
- LOC101264313 (glyceraldehyde-3-phosphate dehydrogenase 2, cytosolic-like)
- Solyc12g055890.3
- ADH2B7d (aldehyde dehydrogenase family 2 member B7d)
- Solyc01g089840.2
- ADH3F1a (aldehyde dehydrogenase family 3 member F1)
- LOC104645747 (aldehyde dehydrogenase family 3 member F1)
- Solyc02g086970.4
- Solyc01g098950.3

MapMan bin: Enzyme classification > EC_1 oxidoreductases > EC_1.2 oxidoreductase acting on aldehyde or oxo group of donor
Identifier: 50.1.2
Parent bin: Enzyme classification > EC_1 oxidoreductases
